Pentose phosphate pathway in Verrucosispora sioxanthis

Class: Carbohydrate degradation. Proteins placed by automatic annotation (unreviewed entries).

Sub-pathway: D-glyceraldehyde 3-phosphate and beta-D-fructose 6-phosphate from D-ribose 5-phosphate and D-xylulose 5-phosphate (non-oxidative stage)
Step 2 of 3: transaldolase (EC 2.2.1.2). Genes: tal (ENC19_18005, A0A6M1L865)
  D-sedoheptulose 7-phosphate + D-glyceraldehyde 3-phosphate = D-erythrose 4-phosphate + beta-D-fructose 6-phosphate [RHEA:17053]

Sub-pathway: D-ribulose 5-phosphate from D-glucose 6-phosphate (oxidative stage)
Step 1 of 3: glucose-6-phosphate dehydrogenase (NADP(+)) (EC 1.1.1.49); glucose-6-phosphate dehydrogenase [NAD(P)(+)] (EC 1.1.1.363). Genes: zwf (ENC19_10745, A0A6M1KW91), zwf (ENC19_18010, A0A6M1L843)
  D-glucose 6-phosphate + NADP(+) = 6-phospho-D-glucono-1,5-lactone + NADPH + H(+) [RHEA:15841]
Step 3 of 3: phosphogluconate dehydrogenase (NADP(+)-dependent, decarboxylating) (EC 1.1.1.44). Genes: gndA (ENC19_24495, A0A6M1LBC7)
  6-phospho-D-gluconate + NADP(+) = D-ribulose 5-phosphate + CO2 + NADPH [RHEA:10116]
